Organism: Micromonospora chaiyaphumensis. Proteins placed by automatic annotation (unreviewed entries).

Sub-pathway: alpha-ribazole from 5,6-dimethylbenzimidazole
Step 1 of 2: nicotinate-nucleotide--dimethylbenzimidazole phosphoribosyltransferase (EC 2.4.2.21). Genes: cobT (GA0070214_11452, A0A1C4ZF67)
  5,6-dimethylbenzimidazole + nicotinate beta-D-ribonucleotide = alpha-ribazole 5'-phosphate + nicotinate + H(+) [RHEA:11196]

Pathway: alpha-ribazole biosynthesis (nucleoside biosynthesis) in Micromonospora chaiyaphumensis.
